Sucrose biosynthesis

Organism: Leersia perrieri
Source: Plant Reactome R-LPE-1119465; GO: sucrose biosynthetic process (GO:0005986)

Inferred computationally, by protein orthology, from the curated rice pathway; names of forms and residue numbers follow that pathway's proteins.

Parent pathway: Carbohydrate metabolism

Steps, following the curated links (steps without a link are placed after those that make their inputs):

Reaction 1: Phosphoglucomutase
Equation: G6P → G1P
Takes place in: cytosol
Enzyme or catalyst: phosphoglucomutase, phosphoglucomutase activity (EC 5.4.2.2)
Where:
  G6P = alpha-D-glucose 6-phosphate(2-)
  G1P = alpha-D-glucose 1-phosphate(2-)
  phosphoglucomutase = any of LPERR03G26400, LPERR10G03360
Follows, from another pathway: UTP--glucose-1-phosphate uridylyltransferase (in Galactose degradation II)
Followed by: step 2
Leads on, in another pathway, to: UTP--glucose-1-phosphate uridylyltransferase (in Galactose degradation II); alpha-D-glucose 6-phosphate <=> fructose-6-phosphate [cytosol] (in Cytosolic glycolysis); ADP-glucose pyrophosphorylase (AGPase) (in Starch biosynthesis); Glucose-1-phosphate adenylyltransferase (amyloplast) (in Starch biosynthesis)

Reaction 2: UTP--glucose-1-phosphate uridylyltransferase
Equation: G1P + UTP → PPi + UDP-Glc
Takes place in: cytosol
Where:
  UDP-Glc = UDP-alpha-D-glucose(2-)

Reaction 3: Sucrose-phosphate synthase
Equation: UDP-Glc + Fru(6)P → UDP + sucrose-6-phosphate
Takes place in: cytosol
Enzyme or catalyst: sucrose-phosphate synthase, sucrose-phosphate synthase activity (EC 2.4.1.14)
Where:
  Fru(6)P = beta-D-fructofuranose 6-phosphate(2-)
  sucrose-6-phosphate = sucrose 6(F)-phosphate
  sucrose-phosphate synthase = any of LPERR08G08660, LPERR02G05600, LPERR01G36440
Follows, from another pathway: UTP--glucose-1-phosphate uridylyltransferase (in Galactose degradation II)
Followed by: step 4

Reaction 4: Sucrose-phosphatase
Equation: H2O + sucrose-6-phosphate → Pi + Suc
Takes place in: cytosol
Enzyme or catalyst: sucrose-phosphatase, sucrose-phosphate phosphatase activity (EC 3.1.3.24)
Where:
  Suc = sucrose
  sucrose-phosphatase = any of LPERR01G14350, LPERR02G03140

Reaction 5: Sucrose synthase
Equation: Fru + UDP-Glc → Suc + UDP
Takes place in: cytosol
Enzyme or catalyst: sucrose synthase, sucrose synthase activity (EC 2.4.1.13)
Where:
  Fru = D-fructose
  sucrose synthase = any of LPERR07G19300, LPERR04G03590, LPERR02G31820, LPERR03G14640, LPERR03G17780, LPERR06G05600
Follows, from another pathway: UDP-glucose 4-epimerase (in Galactose degradation II); UTP--glucose-1-phosphate uridylyltransferase (in Galactose degradation II)
Leads on, in another pathway, to: UTP--glucose-1-phosphate uridylyltransferase (in Galactose degradation II)

Genes (13): LPERR01G14350, LPERR01G36440, LPERR02G03140, LPERR02G05600, LPERR02G31820, LPERR03G14640, LPERR03G17780, LPERR03G26400, LPERR04G03590, LPERR06G05600, LPERR07G19300, LPERR08G08660, LPERR10G03360